Organism: Triticum urartu
Source: PlantRegMap
Method: promoter scan with the factor's binding motif, no further support

Genes with the motif in their promoter (362):
TRIUR3_24128 TRIUR3_25911 TRIUR3_29436 EPlTURG00000000848 TRIUR3_13379 TRIUR3_19608 TRIUR3_13300 TRIUR3_34984 TRIUR3_12497 TRIUR3_33883 TRIUR3_20451 TRIUR3_34648 EPlTURG00000000745 TRIUR3_26730 TRIUR3_12199 TRIUR3_13526 TRIUR3_17712 TRIUR3_12740 TRIUR3_22162 TRIUR3_26005 TRIUR3_13097 TRIUR3_09413 TRIUR3_29935 TRIUR3_22801 TRIUR3_27231
TRIUR3_29032 TRIUR3_16666 TRIUR3_32336 TRIUR3_19239 TRIUR3_10915 TRIUR3_07233 TRIUR3_13880 TRIUR3_04258 TRIUR3_26752 TRIUR3_02643 TRIUR3_00335 TRIUR3_16740 TRIUR3_11525 TRIUR3_33716 TRIUR3_28640 EPlTURG00000000519 TRIUR3_34012 TRIUR3_03182 TRIUR3_01264 TRIUR3_08734 TRIUR3_33658 TRIUR3_35345 TRIUR3_27130 TRIUR3_34748 TRIUR3_01406
TRIUR3_11914 TRIUR3_11389 TRIUR3_07701 TRIUR3_07387 TRIUR3_09612 TRIUR3_18416 TRIUR3_03077 TRIUR3_28035 TRIUR3_02842 TRIUR3_29049 TRIUR3_23212 TRIUR3_33790 TRIUR3_29164 TRIUR3_07292 TRIUR3_04852 TRIUR3_19204 TRIUR3_19262 TRIUR3_11030 TRIUR3_16950 TRIUR3_16957 TRIUR3_25180 TRIUR3_18246 TRIUR3_33550 TRIUR3_23447 TRIUR3_22657
TRIUR3_08039 TRIUR3_10354 TRIUR3_26779 TRIUR3_13133 TRIUR3_05328 TRIUR3_34239 TRIUR3_34615 TRIUR3_21578 TRIUR3_34781 TRIUR3_16264 TRIUR3_34850 TRIUR3_17144 TRIUR3_30108 TRIUR3_08250 TRIUR3_32300 TRIUR3_20798 TRIUR3_21458 TRIUR3_28292 TRIUR3_28039 TRIUR3_19644 TRIUR3_24827 TRIUR3_34543 TRIUR3_21906 TRIUR3_03324 TRIUR3_24055
TRIUR3_34548 TRIUR3_32114 TRIUR3_33661 TRIUR3_09860 EPlTURG00000000912 TRIUR3_26929 TRIUR3_12702 TRIUR3_14180 TRIUR3_24020 TRIUR3_14681 TRIUR3_01317 EPlTURG00000010036 TRIUR3_12056 TRIUR3_34099 TRIUR3_35276 TRIUR3_27211 TRIUR3_12433 TRIUR3_00258 TRIUR3_00622 TRIUR3_21247 TRIUR3_01659 TRIUR3_04225 TRIUR3_05567 TRIUR3_25642 TRIUR3_04419
TRIUR3_15385 EPlTURG00000001795 TRIUR3_13630 EPlTURG00000000482 TRIUR3_09275 TRIUR3_12322 TRIUR3_18417 TRIUR3_12167 TRIUR3_31069 TRIUR3_26980 TRIUR3_21147 TRIUR3_06528 EPlTURG00000001683 TRIUR3_20079 TRIUR3_09121 TRIUR3_20212 TRIUR3_14390 TRIUR3_17853 TRIUR3_34218 TRIUR3_05250 TRIUR3_33124 TRIUR3_08242 TRIUR3_00222 TRIUR3_15810 TRIUR3_27525
TRIUR3_04580 TRIUR3_05591 TRIUR3_19706 TRIUR3_26459 TRIUR3_25473 TRIUR3_14724 TRIUR3_18235 TRIUR3_29569 TRIUR3_25594 TRIUR3_19407 TRIUR3_19545 TRIUR3_12085 TRIUR3_28670 TRIUR3_19526 TRIUR3_08355 TRIUR3_19585 TRIUR3_23925 TRIUR3_03614 TRIUR3_00585 TRIUR3_07871 TRIUR3_18947 TRIUR3_10653 TRIUR3_19222 TRIUR3_03891 TRIUR3_09177
TRIUR3_16629 EPlTURG00000000617 TRIUR3_10605 TRIUR3_28277 TRIUR3_23122 TRIUR3_18398 TRIUR3_33140 TRIUR3_30551 TRIUR3_19563 TRIUR3_32810 TRIUR3_30329 TRIUR3_33017 TRIUR3_01437 TRIUR3_10880 TRIUR3_21101 TRIUR3_22328 TRIUR3_22247 TRIUR3_01067 TRIUR3_18660 TRIUR3_31643 TRIUR3_05638 TRIUR3_29557 TRIUR3_17572 TRIUR3_08641 TRIUR3_27000
TRIUR3_29928 TRIUR3_02141 TRIUR3_32040 TRIUR3_07603 TRIUR3_00457 TRIUR3_13721 TRIUR3_26994 TRIUR3_26422 TRIUR3_12425 TRIUR3_12253 TRIUR3_21157 TRIUR3_08984 TRIUR3_30437 TRIUR3_09716 TRIUR3_04618 TRIUR3_17187 TRIUR3_19432 TRIUR3_16867 TRIUR3_27647 TRIUR3_27633 EPlTURG00000000795 TRIUR3_27392 TRIUR3_25147 TRIUR3_17177 TRIUR3_27045
TRIUR3_05891 TRIUR3_06925 EPlTURG00000001860 TRIUR3_22423 TRIUR3_04562 TRIUR3_29094 TRIUR3_30143 TRIUR3_18040 TRIUR3_24944 TRIUR3_28297 TRIUR3_26256 TRIUR3_19888 TRIUR3_17723 TRIUR3_11482 TRIUR3_20269 TRIUR3_10265 TRIUR3_31243 TRIUR3_14631 TRIUR3_22059 TRIUR3_19805 TRIUR3_20964 TRIUR3_02385 TRIUR3_30218 TRIUR3_05534 TRIUR3_30752
TRIUR3_03135 TRIUR3_29508 TRIUR3_19145 EPlTURG00000000368 TRIUR3_00912 TRIUR3_26643 TRIUR3_34350 TRIUR3_09155 TRIUR3_04649 TRIUR3_10476 TRIUR3_28983 TRIUR3_01560 TRIUR3_18953 EPlTURG00000001147 TRIUR3_14736 TRIUR3_06730 TRIUR3_31715 TRIUR3_06635 TRIUR3_26215 TRIUR3_11400 TRIUR3_10271 TRIUR3_23820 TRIUR3_13294 TRIUR3_30399 TRIUR3_05314
TRIUR3_08243 TRIUR3_35284 TRIUR3_06264 TRIUR3_31588 EPlTURG00000002240 TRIUR3_09280 TRIUR3_11178 TRIUR3_18821 TRIUR3_26692 TRIUR3_02719 TRIUR3_02811 TRIUR3_31962 TRIUR3_32921 TRIUR3_02844 TRIUR3_00674 EPlTURG00000000011 TRIUR3_26369 TRIUR3_32141 TRIUR3_11977 TRIUR3_24636 TRIUR3_10561 TRIUR3_21620 TRIUR3_03265 TRIUR3_12466 TRIUR3_30823
TRIUR3_26950 TRIUR3_22256 TRIUR3_23306 TRIUR3_19566 TRIUR3_22730 TRIUR3_32580 TRIUR3_14356 TRIUR3_07210 TRIUR3_29823 TRIUR3_20534 TRIUR3_30784 TRIUR3_18453 TRIUR3_20802 TRIUR3_06875 TRIUR3_21454 TRIUR3_32530 EPlTURG00000000306 TRIUR3_23959 TRIUR3_16405 TRIUR3_14795 TRIUR3_28904 EPlTURG00000000706 EPlTURG00000000258 TRIUR3_14531 TRIUR3_32866
TRIUR3_02256 TRIUR3_14526 TRIUR3_27623 TRIUR3_22198 TRIUR3_22249 TRIUR3_32735 TRIUR3_16182 TRIUR3_07363 TRIUR3_11670 TRIUR3_32892 TRIUR3_08452 TRIUR3_04775 TRIUR3_16999 TRIUR3_04125 TRIUR3_11881 TRIUR3_15967 TRIUR3_19949 TRIUR3_17247 EPlTURG00000000737 TRIUR3_17965 TRIUR3_00739 EPlTURG00000002201 TRIUR3_11089 TRIUR3_09218 TRIUR3_14909
EPlTURG00000002043 TRIUR3_25650 TRIUR3_19332 TRIUR3_28732 TRIUR3_29353 TRIUR3_18473 TRIUR3_32719 TRIUR3_04204 TRIUR3_10785 TRIUR3_18891 TRIUR3_12181 TRIUR3_11856

Regulon: TRIUR3_19744 targets
